A KEGG organism pathway
Organism: Sedimenticola thiotaurini (Prokaryotes > Bacteria > other Gammaproteobacteria > Sedimenticola)
Projected from a reference pathway through KEGG orthologs, so not all of it need apply to this organism.

[Reaction sequence 1]
1. L-Aspartate => 4-Phospho-L-aspartate. ATP + L-Aspartate <=> ADP + 4-Phospho-L-aspartate (R00480, EC 2.7.2.4). Catalysed by aspartate kinase: AAY24_18020.
2. 4-Phospho-L-aspartate => L-Aspartate 4-semialdehyde. L-Aspartate 4-semialdehyde + Orthophosphate + NADP+ <=> 4-Phospho-L-aspartate + NADPH + H+ (R02291, EC 1.2.1.11). Catalysed by aspartate-semialdehyde dehydrogenase: AAY24_06110, AAY24_06115.
3. L-Aspartate 4-semialdehyde <=> L-Homoserine. L-Homoserine + NAD+ <=> L-Aspartate 4-semialdehyde + NADH + H+ (R01773, EC 1.1.1.3). Catalysed by homoserine dehydrogenase: AAY24_06030. Alternatively: L-Homoserine + NADP+ <=> L-Aspartate 4-semialdehyde + NADPH + H+ (R01775, EC 1.1.1.3). Catalysed by homoserine dehydrogenase: AAY24_06030.
4. L-Homoserine => O-Phospho-L-homoserine. ATP + L-Homoserine <=> ADP + O-Phospho-L-homoserine (R01771, EC 2.7.1.39). Catalysed by phosphoserine / homoserine phosphotransferase: thrH (AAY24_02070).
5. O-Phospho-L-homoserine => L-Threonine. O-Phospho-L-homoserine + H2O <=> L-Threonine + Orthophosphate (R01466, EC 4.2.3.1). Catalysed by threonine synthase: AAY24_05880.

[Reaction sequence 2]
1. 3-Phospho-D-glycerate <=> 3-Phosphonooxypyruvate. 3-Phospho-D-glycerate + NAD+ <=> 3-Phosphonooxypyruvate + NADH + H+ (R01513, EC 1.1.1.95). Catalysed by D-3-phosphoglycerate dehydrogenase / 2-oxoglutarate reductase: AAY24_04585.
2. 3-Phosphonooxypyruvate <=> O-Phospho-L-serine. O-Phospho-L-serine + 2-Oxoglutarate <=> 3-Phosphonooxypyruvate + L-Glutamate (R04173, EC 2.6.1.52). Catalysed by phosphoserine aminotransferase: AAY24_04590.
3. O-Phospho-L-serine => L-Serine. O-Phospho-L-serine + H2O <=> L-Serine + Orthophosphate (R00582, EC 3.1.3.3). Catalysed by phosphoserine phosphatase: AAY24_12060; phosphoserine / homoserine phosphotransferase: thrH.

[Reaction sequence 3]
1. Glycine + Lipoylprotein <=> [Protein]-S8-aminomethyldihydrolipoyllysine + CO2 (R03425, EC 1.4.4.2). Catalysed by glycine cleavage system P protein (glycine dehydrogenase) subunit 1: AAY24_13960; glycine cleavage system P protein (glycine dehydrogenase) subunit 2: AAY24_13965.
2. [Protein]-S8-aminomethyldihydrolipoyllysine + Tetrahydrofolate <=> Dihydrolipoylprotein + 5,10-Methylenetetrahydrofolate + Ammonia (R04125, EC 2.1.2.10). Catalysed by glycine cleavage system T protein (aminomethyltransferase): gcvT (AAY24_13950).
3. Dihydrolipoylprotein => Lipoylprotein. Dihydrolipoylprotein + NAD+ <=> Lipoylprotein + NADH + H+ (R03815, EC 1.8.1.4). Catalysed by dihydrolipoyl dehydrogenase: AAY24_01100, AAY24_07655, AAY24_15820.
4. From the substrate of step 2: Glycine + Tetrahydrofolate => Ammonia + 5,10-Methylenetetrahydrofolate. Glycine + Tetrahydrofolate + NAD+ <=> 5,10-Methylenetetrahydrofolate + Ammonia + CO2 + NADH + H+ (R01221, EC 1.4.1.27). Catalysed by glycine cleavage system P protein (glycine dehydrogenase) subunit 1: AAY24_13960; glycine cleavage system P protein (glycine dehydrogenase) subunit 2: AAY24_13965; dihydrolipoyl dehydrogenase: AAY24_01100, AAY24_07655, AAY24_15820; glycine cleavage system T protein (aminomethyltransferase): gcvT; glycine cleavage system H protein: AAY24_01600, AAY24_13955.

[Further reactions]
Glycine <=> L-Serine. 5,10-Methylenetetrahydrofolate + Glycine + H2O <=> Tetrahydrofolate + L-Serine (R00945, EC 2.1.2.1). Catalysed by glycine hydroxymethyltransferase: glyA (AAY24_16870).
L-Serine => Pyruvate. L-Serine <=> Pyruvate + Ammonia (R00220, EC 4.3.1.17, 4.3.1.19). Catalysed by L-serine dehydratase: AAY24_04160; threonine dehydratase: AAY24_13900.
L-2,4-Diaminobutanoate => 1,3-Diaminopropane. L-2,4-Diaminobutanoate <=> 1,3-Diaminopropane + CO2 (R07650, EC 4.1.1.86). Catalysed by L-2,4-diaminobutyrate decarboxylase: AAY24_16010.
Glycine <=> L-2-Amino-3-oxobutanoic acid. Acetyl-CoA + Glycine <=> CoA + L-2-Amino-3-oxobutanoic acid (R00371, EC 2.3.1.29). Catalysed by glycine C-acetyltransferase: AAY24_02425.
Glycine <=> Glyoxylate. Glycine + 2-Oxoglutarate <=> Glyoxylate + L-Glutamate (R00372, EC 2.6.1.44). Catalysed by alanine-glyoxylate transaminase / serine-glyoxylate transaminase / serine-pyruvate transaminase: AAY24_10820.
L-Threonine => 2-Oxobutanoate. L-Threonine <=> 2-Oxobutanoate + Ammonia (R00996, EC 4.3.1.19). Catalysed by threonine dehydratase: AAY24_13900.
L-Threonine => L-2-Amino-3-oxobutanoic acid. L-Threonine + NAD+ <=> L-2-Amino-3-oxobutanoic acid + NADH + H+ (R01465, EC 1.1.1.103). Catalysed by threonine 3-dehydrogenase: tdh (AAY24_02430).
L-Serine <=> Hydroxypyruvate. L-Serine + Pyruvate <=> Hydroxypyruvate + L-Alanine (R00585, EC 2.6.1.51). Catalysed by alanine-glyoxylate transaminase / serine-glyoxylate transaminase / serine-pyruvate transaminase: AAY24_10820.
L-Serine <=> Glycine. L-Serine + Glyoxylate <=> Hydroxypyruvate + Glycine (R00588, EC 2.6.1.45). Catalysed by alanine-glyoxylate transaminase / serine-glyoxylate transaminase / serine-pyruvate transaminase: AAY24_10820.
L-Serine <=> D-Serine (R00589, EC 5.1.1.10). Catalysed by amino-acid racemase: AAY24_15615.
L-Serine => Phosphatidylserine. CDP-diacylglycerol + L-Serine <=> CMP + Phosphatidylserine (R01800, EC 2.7.8.8). Catalysed by CDP-diacylglycerol---serine O-phosphatidyltransferase: AAY24_07980.
L-Serine => L-Tryptophan. L-Serine + Indoleglycerol phosphate <=> L-Tryptophan + D-Glyceraldehyde 3-phosphate + H2O (R02722, EC 4.2.1.20). Catalysed by tryptophan synthase alpha chain: AAY24_06085; tryptophan synthase beta chain: AAY24_06090; tryptophan synthase beta chain: AAY24_15865.
D-Glycerate <=> Hydroxypyruvate. D-Glycerate + NAD+ <=> Hydroxypyruvate + NADH + H+ (R01388, EC 1.1.1.29). Catalysed by glycerate dehydrogenase: AAY24_13785.
D-Glycerate => 2-Phospho-D-glycerate. D-Glycerate + ATP <=> 2-Phospho-D-glycerate + ADP (R08572, EC 2.7.1.165). Catalysed by glycerate 2-kinase: AAY24_00150.
2-Phospho-D-glycerate <=> 3-Phospho-D-glycerate (R01518, EC 5.4.2.12). Catalysed by 2,3-bisphosphoglycerate-independent phosphoglycerate mutase: AAY24_12785.

This pathway is Glycine, serine and threonine metabolism - Sedimenticola thiotaurini.
KEGG pathway seds00260
Class: Metabolism > Amino acid metabolism

[Modules complete in this genome]
Serine biosynthesis, glycerate-3P => serine (M00020)
Threonine biosynthesis, aspartate => homoserine => threonine (M00018)
Glycine cleavage system (M00621)
